Serine Biosynthesis and Metabolism (SMP0323637)

Organism: Megasphaera elsdenii DSM 20460
Category: Metabolite Pathway / Metabolic
Propagated by homology from SMP0000829

Reactions among these elements:
1. 2-Aminoacrylic acid => 2-iminopropanoate
2. 2-iminopropanoate + Water + Hydrogen Ion => Ammonium + Pyruvic acid
3. NAD + Coenzyme A + Pyruvic acid => Acetyl-CoA + Carbon dioxide + NADH
4. 3-Phosphoglyceric acid + NAD <=> Phosphohydroxypyruvic acid + NADH; catalyst: D-3-phosphoglycerate dehydrogenase

Proteins:
Serine transporter; D-3-phosphoglycerate dehydrogenase; Phosphoserine aminotransferase; 5'-nucleotidase; Pyruvate dehydrogenase

Genes in the diagram:
MELS_0258, MELS_1727, MELS_0290

Compounds and other labels in the diagram:
2-Aminoacrylic acid; 2-iminopropanoate; 3-Phosphoglyceric acid; 4Fe-4S; Acetyl-CoA; Adenosine diphosphate; Adenosine triphosphate; Ammonium; Carbon dioxide; Coenzyme A; DL-O-Phosphoserine; Hydrogen Ion; L-Glutamic acid; L-Serine; NAD; NADH; Oxoglutaric acid; Phosphate; Phosphohydroxypyruvic acid; Phosphonate; Protein; Pyruvic acid; Water

Description:
Serine biosynthesis is a major metabolic pathway in E. coli. Its end product, serine, is not only used in protein synthesis, but also as a precursor for the biosynthesis of glycine, cysteine, tryptophan, and phospholipids. In addition, it directly or indirectly serves as a source of one-carbon units for the biosynthesis of various compounds. The biosynthesis of serine starts with 3-phosphoglyceric acid being metabolized by a NAD driven D-3-phosphoglycerate dehydrogenase / α-ketoglutarate reductase resulting in the release of a NADH, a hydrogen ion and a phosphohydroxypyruvic acid. The latter compound then interacts with an L-glutamic acid through a 3-phosphoserine aminotransferase / phosphohydroxythreonine aminotransferase resulting in oxoglutaric acid and DL-D-phosphoserine. The DL-D-phosphoserine can also be imported into the cytoplasm through a phosphonate ABC transporter. The DL-D-phosphoserine is dephosphorylated by interacting with a water molecule through a phosphoserine phosphatase resulting in the release of a phosphate and an L-serine L-serine is then metabolized by being dehydrated through either a L-serine dehydratase 2 or a L-serine dehydratase 1 resulting in the release of a water molecule, a hydrogen ion and a 2-aminoacrylic acid. The latter compound is an isomer of a 2-iminopropanoate which reacts spontaneously with a water molecule and a hydrogen ion resulting in the release of Ammonium and pyruvic acid. Pyruvic acid then interacts with a coenzyme A through a NAD driven pyruvate dehydrogenase complex resulting in the release of a NADH, a carbon dioxide and an acetyl-CoA.